Organism: Pseudomonas multiresinivorans. Proteins placed by automatic annotation (unreviewed entries).

Sub-pathway: 2-hydroxy-3-oxobutyl phosphate from D-ribulose 5-phosphate
Step 1 of 1: 3,4-dihydroxy-2-butanone-4-phosphate synthase (EC 4.1.99.12). Genes: ribB (G4G71_28970, A0A7Z3BS78)
  D-ribulose 5-phosphate = (2S)-2-hydroxy-3-oxobutyl phosphate + formate + H(+) [RHEA:18457]

Sub-pathway: 5-amino-6-(D-ribitylamino)uracil from GTP
Step 1 of 4: GTP cyclohydrolase II (EC 3.5.4.25). Genes: ribA (G4G71_28935, A0A7Z3GSY0)
  GTP + 4 H2O = 2,5-diamino-6-hydroxy-4-(5-phosphoribosylamino)-pyrimidine + formate + 2 phosphate + 3 H(+) [RHEA:23704]
Step 2 of 4: diaminohydroxyphosphoribosylaminopyrimidine deaminase (EC 3.5.4.26); 5-amino-6-(5-phosphoribosylamino)uracil reductase (EC 1.1.1.193). Genes: ribD (G4G71_28980, A0A7Z3BRJ3)
  2,5-diamino-6-hydroxy-4-(5-phosphoribosylamino)-pyrimidine + H2O + H(+) = 5-amino-6-(5-phospho-D-ribosylamino)uracil + NH4(+) [RHEA:21868]
  5-amino-6-(5-phospho-D-ribitylamino)uracil + NADP(+) = 5-amino-6-(5-phospho-D-ribosylamino)uracil + NADPH + H(+) [RHEA:17845]

Sub-pathway: riboflavin from 2-hydroxy-3-oxobutyl phosphate and 5-amino-6-(D-ribitylamino)uracil
Step 1 of 2: 6,7-dimethyl-8-ribityllumazine synthase (EC 2.5.1.78). Genes: ribE (G4G71_28965, A0A7Z3BRS8)
  (2S)-2-hydroxy-3-oxobutyl phosphate + 5-amino-6-(D-ribitylamino)uracil = 6,7-dimethyl-8-(1-D-ribityl)lumazine + phosphate + 2 H2O + H(+) [RHEA:26152]

Pathway: riboflavin biosynthesis (cofactor biosynthesis) in Pseudomonas multiresinivorans.
